Organism: Ophiocordyceps polyrhachis-furcata BCC 54312. Proteins placed by automatic annotation (unreviewed entries).

Member: triose-phosphate isomerase (EC 5.3.1.1). Genes: L249_6320 (A0A367L1B6)
  D-glyceraldehyde 3-phosphate = dihydroxyacetone phosphate [RHEA:18585]
Member: phosphoenolpyruvate carboxykinase (ATP) (EC 4.1.1.49). Genes: L249_3327 (A0A367LMS5)
  oxaloacetate + ATP = phosphoenolpyruvate + ADP + CO2 [RHEA:18617]
Member: pyruvate carboxylase (EC 6.4.1.1). Genes: L249_3615 (A0A367LM90)
  hydrogencarbonate + pyruvate + ATP = oxaloacetate + ADP + phosphate + H(+) [RHEA:20844]

Pathway: gluconeogenesis (carbohydrate biosynthesis) in Ophiocordyceps polyrhachis-furcata BCC 54312.
